ADP-L-glycero-beta-D-manno-heptose biosynthesis in Sphaerotilus natans subsp. natans DSM 6575

Class: Nucleotide-sugar biosynthesis. Proteins placed by automatic annotation (unreviewed entries).

Sub-pathway: ADP-L-glycero-beta-D-manno-heptose from D-glycero-beta-D-manno-heptose 7-phosphate
Step 4 of 4: ADP-glyceromanno-heptose 6-epimerase (EC 5.1.3.20). Genes: hldD (X805_37250, A0A059KGV9)
  ADP-D-glycero-beta-D-manno-heptose = ADP-L-glycero-beta-D-manno-heptose [RHEA:17577]
